L-serine biosynthesis in Paralcaligenes ureilyticus

Class: Amino-acid biosynthesis. Proteins placed by automatic annotation (unreviewed entries).

Sub-pathway: L-serine from 3-phospho-D-glycerate
Step 1 of 3: phosphoglycerate dehydrogenase (EC 1.1.1.95); 2-oxoglutarate reductase (EC 1.1.1.399). Genes: EDC26_101113 (A0A4R3MDA7)
  (2R)-3-phosphoglycerate + NAD(+) = 3-phosphooxypyruvate + NADH + H(+) [RHEA:12641]
  (R)-2-hydroxyglutarate + NAD(+) = 2-oxoglutarate + NADH + H(+) [RHEA:49612]
Step 2 of 3: phosphoserine transaminase (EC 2.6.1.52). Genes: serC (EDC26_107154, A0A4R3M6F1)
  O-phospho-L-serine + 2-oxoglutarate = 3-phosphooxypyruvate + L-glutamate [RHEA:14329]
  4-(phosphooxy)-L-threonine + 2-oxoglutarate = (R)-3-hydroxy-2-oxo-4-phosphooxybutanoate + L-glutamate [RHEA:16573]
Step 3 of 3: phosphoserine phosphatase (EC 3.1.3.3). Genes: EDC26_1051 (A0A4R3M584)
  O-phospho-D-serine + H2O = D-serine + phosphate [RHEA:24873]
  O-phospho-L-serine + H2O = L-serine + phosphate [RHEA:21208]
